# Phytohormone action > brassinosteroid > biosynthesis > 6-deoxocastasterone 6-oxidase (BR6OX)

Organism: Carica papaya
Source: MapMan bin assignment (PLAZA 5.0)

Genes assigned to this bin (2):
- Cpa.g.sc1.155
- Cpa.g.sc14.209

Identifier: 11.3.1.5
Parent bin: Phytohormone action > brassinosteroid > biosynthesis
